Organism: Populus trichocarpa
Source: MapMan bin assignment (PLAZA 5.0)

Genes assigned to this bin (2):
- LOC7486097 (uncharacterized LOC7486097)
- LOC7479131 (uncharacterized LOC7479131)

MapMan bin: Protein biosynthesis > organelle machinery > mitochondrial ribosome > large ribosomal subunit proteome > component mtRPL17
Identifier: 17.7.1.1.16
Parent bin: Protein biosynthesis > organelle machinery > mitochondrial ribosome > large ribosomal subunit proteome
